Organism: Adineta steineri. Proteins placed by automatic annotation (unreviewed entries).

Sub-pathway: myo-inositol from D-glucose 6-phosphate
Step 1 of 2: inositol-3-phosphate synthase (EC 5.5.1.4). Genes: QVE165_LOCUS26505 (A0A813QXE8), QVE165_LOCUS20961 (A0A814PZA3), QVE165_LOCUS64912 (A0A816G337)
  D-glucose 6-phosphate = 1D-myo-inositol 3-phosphate [RHEA:10716]
Step 2 of 2: inositol-phosphate phosphatase (EC 3.1.3.25). Genes: QVE165_LOCUS21790 (A0A814HXM3), QVE165_LOCUS57637 (A0A815Q3J8), QVE165_LOCUS58854 (A0A816DW77)
  a myo-inositol phosphate + H2O = myo-inositol + phosphate [RHEA:24056]

Pathway: myo-inositol biosynthesis (polyol metabolism) in Adineta steineri.
